Pathway: Phenylalanine metabolism - Shewanella sp. FDAARGOS_354
KEGG pathway shf00360
Organism: Shewanella sp. FDAARGOS_354 (Prokaryotes > Bacteria > other Gammaproteobacteria > Shewanella)
The steps and any description are KEGG's general ones. This genome's genes are matched to them by orthology.
Class: Metabolism > Amino acid metabolism

[Reactions]
  Phenylpyruvate <=> L-Phenylalanine. L-Phenylalanine + 2-Oxoglutarate <=> Phenylpyruvate + L-Glutamate (R00694, EC 2.6.1.1, 2.6.1.57, 2.6.1.9). Catalysed by aspartate aminotransferase: CEQ32_04880; histidinol-phosphate aminotransferase: CEQ32_05805; aromatic-amino-acid transaminase: CEQ32_04355.
  Phenylpyruvate => 2-Hydroxyphenylacetate. Phenylpyruvate + Oxygen <=> 2-Hydroxyphenylacetate + CO2 (R01372, EC 1.13.11.27). Catalysed by 4-hydroxyphenylpyruvate dioxygenase: hppD (CEQ32_06425).
  2-Phenylacetamide => Phenylacetic acid. 2-Phenylacetamide + H2O <=> Phenylacetic acid + Ammonia (R02540, EC 3.5.1.4). Catalysed by amidase: CEQ32_12015.
  L-Phenylalanine => 2-Phenylacetamide. L-Phenylalanine + Oxygen <=> 2-Phenylacetamide + CO2 (R00698, EC 1.11.1.21). Catalysed by catalase-peroxidase: katG (CEQ32_17960), katG (CEQ32_12780).
  L-Phenylalanine => L-Tyrosine. Tetrahydrobiopterin + L-Phenylalanine + Oxygen <=> Dihydrobiopterin + L-Tyrosine + H2O (R01795, EC 1.14.16.1). Catalysed by phenylalanine-4-hydroxylase: CEQ32_07870.
